Glycolysis / Gluconeogenesis in Sphingopyxis indica DS15
Subsystem of EMBL GEMs Sphingopyxis indica DS15, a genome-scale metabolic model of Sphingopyxis indica DS15. It holds 16 reactions and 18 genes.
The model file names no subsystems; reactions are grouped by the subsystem or pathway that their identifiers have in BiGG, VMH, KEGG or MetaCyc, so a group may be only a fragment of its pathway.

1. Enolase (ENO), EC 4.2.1.11
   D-Glycerate 2-phosphate <=> H2O + Phosphoenolpyruvate  (cytosol)
   Genes: WP_089214342.1 or WP_089217483.1

2. Pyruvate kinase (PYK), EC 2.7.1.40
   ADP + H+ + Phosphoenolpyruvate => ATP + Pyruvate  (cytosol)
   Genes: WP_089214934.1 or WP_089215654.1

3. Pyruvate-ferredoxin oxidoreductase (POR_syn), EC 1.2.7.1, 1.2.7.11
   CoA + Pyruvate + 2 Oxidized ferredoxin => Acetyl-CoA + CO2 + H+ + 2 Reduced ferredoxin  (cytosol)

4. Fructose-bisphosphate aldolase (FBA), EC 4.1.2.13
   D-Fructose 1,6-bisphosphate <=> Dihydroxyacetone phosphate + Glyceraldehyde 3-phosphate  (cytosol)
   Genes: WP_089214651.1

5. Triose-phosphate isomerase (TPI), EC 5.3.1.1
   Dihydroxyacetone phosphate <=> Glyceraldehyde 3-phosphate  (cytosol)
   Genes: WP_089214123.1 or WP_089214652.1

6. Glyceraldehyde-3-phosphate dehydrogenase (GAPD), EC 1.2.1.59
   Glyceraldehyde 3-phosphate + NAD+ + Phosphate <=> 3-Phospho-D-glyceroyl phosphate + H+ + NADH  (cytosol)
   Genes: WP_089214653.1

7. Phosphoglycerate kinase (PGK), EC 2.7.2.3
   3-Phospho-D-glycerate + ATP <=> 3-Phospho-D-glyceroyl phosphate + ADP  (cytosol)
   Genes: WP_089214652.1

8. Fructose-bisphosphatase (FBP), EC 3.1.3.11
   D-Fructose 1,6-bisphosphate + H2O => D-Fructose 6-phosphate + Phosphate  (cytosol)
   Genes: WP_089215778.1 or WP_089215868.1

9. Glucose 6 phosphate isomerase (G6PI3), EC 5.3.1.9
   Beta D glucose 6 phosphate <=> D-Fructose 6-phosphate  (cytosol)
   Genes: WP_089214388.1

10. Glucose-6-phosphate isomerase (PGI), EC 5.3.1.9
   D-Glucose 6-phosphate <=> D-Fructose 6-phosphate  (cytosol)
   Genes: WP_089214388.1

11. Hexokinase (D-glucose:ATP) (HEX1), EC 2.7.1.2
   ATP + D-Glucose => ADP + D-Glucose 6-phosphate + H+  (cytosol)
   Genes: WP_089214241.1 or WP_089216651.1

12. PEPCK re (PEPCK_re), EC 4.1.1.32
   GTP + Oxaloacetate => CO2 + GDP + Phosphoenolpyruvate  (cytosol)
   Genes: WP_089215537.1

13. Phosphoglycerate mutase (PGM), EC 5.4.2.12
   D-Glycerate 2-phosphate <=> 3-Phospho-D-glycerate  (cytosol)
   Genes: WP_089216053.1 or WP_089216143.1

14. Glycogen phosphorylase (GLCP)
   Glycogen + Phosphate => D-Glucose 1-phosphate  (cytosol)

15. Glucose-1-phosphate adenylyltransferase (GLGC), EC 2.7.7.27
   ATP + D-Glucose 1-phosphate + H+ => ADPglucose + Diphosphate  (cytosol)
   Genes: WP_089213979.1

16. Glycogen synthase (ADPGlc) (GLCS1), EC 2.4.1.21
   ADPglucose => ADP + Glycogen + H+  (cytosol)
   Genes: WP_089216965.1